Organism: Digitaria exilis
Source: MapMan bin assignment (PLAZA 5.0)

Genes assigned to this bin (6):
Dexi3B01G0018930, Dexi5B01G0026610, Dexi3A01G0018460, Dexi9B01G0027770, Dexi9A01G0028900, Dexi5A01G0026350

MapMan bin: Lipid metabolism > glycerolipid biosynthesis > phosphatidylglycerol > phosphatidylglycerophosphate phosphatase (PTPMT)
Identifier: 5.2.7.4
Parent bin: Lipid metabolism > glycerolipid biosynthesis > phosphatidylglycerol
